A KEGG organism pathway
Organism: Pseudocitrobacter corydidari (Prokaryotes > Bacteria > Enterobacteria > Pseudocitrobacter)
Genes are placed on KEGG's reference pathway by orthology. The organism may not use every step.

[Reactions]
  L-Leucine <=> 4-Methyl-2-oxopentanoate. L-Leucine + 2-Oxoglutarate <=> 4-Methyl-2-oxopentanoate + L-Glutamate (R01090, EC 2.6.1.42). Catalysed by branched-chain amino acid aminotransferase: ilvE (G163CM_34390).
  Enzyme N6-(dihydrolipoyl)lysine => Enzyme N6-(lipoyl)lysine. Enzyme N6-(dihydrolipoyl)lysine + NAD+ <=> Enzyme N6-(lipoyl)lysine + NADH + H+ (R07618, EC 1.8.1.4). Catalysed by dihydrolipoyl dehydrogenase: lpdA (G163CM_27840).
  2-Methylbut-2-enoyl-CoA => (2S,3S)-3-Hydroxy-2-methylbutanoyl-CoA. (2S,3S)-3-Hydroxy-2-methylbutanoyl-CoA <=> 2-Methylbut-2-enoyl-CoA + H2O (R04204, EC 4.2.1.17). Catalysed by enoyl-CoA hydratase: paaF (G163CM_13760); 3-hydroxyacyl-CoA dehydrogenase / enoyl-CoA hydratase / 3-hydroxybutyryl-CoA epimerase: fadJ (G163CM_03080); 3-hydroxyacyl-CoA dehydrogenase / enoyl-CoA hydratase / 3-hydroxybutyryl-CoA epimerase / enoyl-CoA isomerase: fadB (G163CM_33630).
  (2S,3S)-3-Hydroxy-2-methylbutanoyl-CoA <=> 2-Methylacetoacetyl-CoA. (2S,3S)-3-Hydroxy-2-methylbutanoyl-CoA + NAD+ <=> 2-Methylacetoacetyl-CoA + NADH + H+ (R04203, EC 1.1.1.35). Catalysed by 3-hydroxyacyl-CoA dehydrogenase / enoyl-CoA hydratase / 3-hydroxybutyryl-CoA epimerase: fadJ; 3-hydroxyacyl-CoA dehydrogenase / enoyl-CoA hydratase / 3-hydroxybutyryl-CoA epimerase / enoyl-CoA isomerase: fadB.
  2-Methylacetoacetyl-CoA => Propanoyl-CoA + Acetyl-CoA. Propanoyl-CoA + Acetyl-CoA <=> CoA + 2-Methylacetoacetyl-CoA (R00927, EC 2.3.1.16). Catalysed by acetyl-CoA acyltransferase: fadI (G163CM_03070), fadA (G163CM_33640).
  Acetyl-CoA <=> Acetoacetyl-CoA. 2 Acetyl-CoA <=> CoA + Acetoacetyl-CoA (R00238, EC 2.3.1.16, 2.3.1.9). Catalysed by acetyl-CoA C-acetyltransferase: thlA (G163CM_44910); acetyl-CoA acyltransferase: fadI, fadA.
  2-Methylprop-2-enoyl-CoA => (S)-3-Hydroxyisobutyryl-CoA. 2-Methylprop-2-enoyl-CoA + H2O <=> (S)-3-Hydroxyisobutyryl-CoA (R04224, EC 4.2.1.17). Catalysed by enoyl-CoA hydratase: paaF; 3-hydroxyacyl-CoA dehydrogenase / enoyl-CoA hydratase / 3-hydroxybutyryl-CoA epimerase: fadJ; 3-hydroxyacyl-CoA dehydrogenase / enoyl-CoA hydratase / 3-hydroxybutyryl-CoA epimerase / enoyl-CoA isomerase: fadB.
  3-Methylcrotonyl-CoA <=> 3-Hydroxyisovaleryl-CoA. 3-Hydroxyisovaleryl-CoA <=> 3-Methylcrotonyl-CoA + H2O (R04137, EC 4.2.1.17). Catalysed by enoyl-CoA hydratase: paaF; 3-hydroxyacyl-CoA dehydrogenase / enoyl-CoA hydratase / 3-hydroxybutyryl-CoA epimerase: fadJ; 3-hydroxyacyl-CoA dehydrogenase / enoyl-CoA hydratase / 3-hydroxybutyryl-CoA epimerase / enoyl-CoA isomerase: fadB.
  L-Valine <=> 3-Methyl-2-oxobutanoic acid. L-Valine + 2-Oxoglutarate <=> 3-Methyl-2-oxobutanoic acid + L-Glutamate (R01214, EC 2.6.1.42). Catalysed by branched-chain amino acid aminotransferase: ilvE.
  L-Isoleucine <=> (S)-3-Methyl-2-oxopentanoic acid. L-Isoleucine + 2-Oxoglutarate <=> (S)-3-Methyl-2-oxopentanoic acid + L-Glutamate (R02199, EC 2.6.1.42). Catalysed by branched-chain amino acid aminotransferase: ilvE.
  L-3-Aminoisobutanoate <=> (S)-Methylmalonate semialdehyde. L-3-Aminoisobutanoate + 2-Oxoglutarate <=> (S)-Methylmalonate semialdehyde + L-Glutamate (R04188, EC 2.6.1.22). Catalysed by 4-aminobutyrate aminotransferase / (S)-3-amino-2-methylpropionate transaminase / 5-aminovalerate transaminase: gabT (G163CM_17830).

[Compounds on the reference map, across all species]
Acetyl-CoA; Thiamin diphosphate; Succinyl-CoA; Propanoyl-CoA; L-Leucine; 3-Methyl-2-oxobutanoic acid; Acetoacetate; L-Valine; 4-Methyl-2-oxopentanoate; Acetoacetyl-CoA; 2-Methyl-3-oxopropanoate; (S)-3-Hydroxy-3-methylglutaryl-CoA; L-Isoleucine; 2-Methylpropanoyl-CoA; (S)-3-Methyl-2-oxopentanoic acid; (S)-Methylmalonyl-CoA; (R)-3-Amino-2-methylpropanoate; (R)-Methylmalonyl-CoA; Methylmalonate; 3-Methylbutanoyl-CoA; 3-Methylcrotonyl-CoA; 3-Methylglutaconyl-CoA; L-3-Aminoisobutanoate; 2-Methylacetoacetyl-CoA; 2-Methylbut-2-enoyl-CoA; 2-Methylprop-2-enoyl-CoA; (2S,3S)-3-Hydroxy-2-methylbutanoyl-CoA; Branched chain fatty acid; 3-Hydroxyisovaleryl-CoA; (S)-3-Hydroxyisobutyryl-CoA; (S)-3-Hydroxyisobutyrate; (S)-Methylmalonate semialdehyde; Enzyme N6-(lipoyl)lysine; Enzyme N6-(dihydrolipoyl)lysine; 3-Methyl-1-hydroxybutyl-ThPP; [Dihydrolipoyllysine-residue (2-methylpropanoyl)transferase] S-(3-methylbutanoyl)dihydrolipoyllysine; 2-Methyl-1-hydroxypropyl-ThPP; [Dihydrolipoyllysine-residue (2-methylpropanoyl)transferase] S-(2-methylpropanoyl)dihydrolipoyllysine; 2-Methyl-1-hydroxybutyl-ThPP; [Dihydrolipoyllysine-residue (2-methylpropanoyl)transferase] S-(2-methylbutanoyl)dihydrolipoyllysine; (S)-2-Methylbutanoyl-CoA; 3-Hydroxyisovalerate

The pathway described above: Valine, leucine and isoleucine degradation - Pseudocitrobacter corydidari
KEGG pathway psgc00280
Class: Metabolism > Amino acid metabolism

[Related pathways]
  Citrate cycle (TCA cycle); Pyrimidine metabolism; Valine, leucine and isoleucine biosynthesis; Propanoate metabolism; Terpenoid backbone biosynthesis
